MapMan bin: Protein modification > phosphorylation > CAMK protein kinase superfamily > SNF1-related SnRK1 kinase complex > catalytic subunit alpha
Species: Zostera marina
Database: MapMan bin assignment (PLAZA 5.0)
Identifier: 18.4.5.1.1
Parent bin: Protein modification > phosphorylation > CAMK protein kinase superfamily > SNF1-related SnRK1 kinase complex

Genes assigned to this bin (3):
- Zosma04g21400
- Zosma06g29410
- Zosma03g16510
